Menaquinone biosynthesis in Legionella hackeliae

Class: Quinol/quinone metabolism. Proteins placed by automatic annotation (unreviewed entries).

Sub-pathway: menaquinol from 1,4-dihydroxy-2-naphthoate
Step 2 of 2: demethylmenaquinone methyltransferase (EC 2.1.1.163); 2-methoxy-6-polyprenyl-1,4-benzoquinol methylase (EC 2.1.1.201). Genes: ubiE (LHA_0106, A0A0A8UK42)
  a 2-demethylmenaquinol + S-adenosyl-L-methionine = a menaquinol + S-adenosyl-L-homocysteine + H(+) [RHEA:42640]
  a 2-methoxy-6-(all-trans-polyprenyl)benzene-1,4-diol + S-adenosyl-L-methionine = a 5-methoxy-2-methyl-3-(all-trans-polyprenyl)benzene-1,4-diol + S-adenosyl-L-homocysteine + H(+) [RHEA:28286]
